Organism: Pseudoblastomonas halimionae. Proteins placed by automatic annotation (unreviewed entries).

Sub-pathway: heme O from protoheme
Step 1 of 1: heme o synthase (EC 2.5.1.141). Genes: ctaB (GRI68_00760, A0A6I4U2H5)
  heme b + (2E,6E)-farnesyl diphosphate + H2O = Fe(II)-heme o + diphosphate [RHEA:28070]

Pathway: heme O biosynthesis (porphyrin-containing compound metabolism) in Pseudoblastomonas halimionae.
